Organism: Candidatus Enterovibrio escicola. Proteins placed by automatic annotation (unreviewed entries).

Sub-pathway: D-glyceraldehyde 3-phosphate and glycerone phosphate from D-glucose
Step 2 of 4: glucose-6-phosphate isomerase (EC 5.3.1.9). Genes: pgi (BTN49_0871, A0A2A5T6R2)
  alpha-D-glucose 6-phosphate = beta-D-fructose 6-phosphate [RHEA:11816]
Step 3 of 4: 6-phosphofructokinase (EC 2.7.1.11). Genes: pfkA (BTN49_1122, A0A2A5T4M6)
  beta-D-fructose 6-phosphate + ATP = beta-D-fructose 1,6-bisphosphate + ADP + H(+) [RHEA:16109]
Step 4 of 4: fructose-bisphosphate aldolase (EC 4.1.2.13). Genes: BTN49_0747 (A0A2A5T6M2)
  beta-D-fructose 1,6-bisphosphate = D-glyceraldehyde 3-phosphate + dihydroxyacetone phosphate [RHEA:14729]

Sub-pathway: D-glyceraldehyde 3-phosphate from glycerone phosphate
Step 1 of 1: triose-phosphate isomerase (EC 5.3.1.1). Genes: tpiA (BTN49_1129, A0A2A5T4Q3)
  D-glyceraldehyde 3-phosphate = dihydroxyacetone phosphate [RHEA:18585]

Sub-pathway: pyruvate from D-glyceraldehyde 3-phosphate
Step 2 of 5: phosphoglycerate kinase (EC 2.7.2.3). Genes: pgk (BTN49_0746, A0A2A5T6J2)
  (2R)-3-phosphoglycerate + ATP = (2R)-3-phospho-glyceroyl phosphate + ADP [RHEA:14801]
Step 3 of 5: phosphoglycerate mutase (2,3-diphosphoglycerate-dependent) (EC 5.4.2.11); phosphoglycerate mutase (2,3-diphosphoglycerate-independent) (EC 5.4.2.12). Genes: gpmI (BTN49_1113, A0A2A5T4S1)
  (2R)-2-phosphoglycerate = (2R)-3-phosphoglycerate [RHEA:15901]
Step 4 of 5: phosphopyruvate hydratase (EC 4.2.1.11). Genes: eno (BTN49_0659, A0A2A5T6H5)
  (2R)-2-phosphoglycerate = phosphoenolpyruvate + H2O [RHEA:10164]
Step 5 of 5: pyruvate kinase (EC 2.7.1.40). Genes: BTN49_1685 (A0A2A5T3J1)
  pyruvate + ATP = phosphoenolpyruvate + ADP + H(+) [RHEA:18157]

Pathway: glycolysis (carbohydrate degradation) in Candidatus Enterovibrio escicola.
